Reactions with no subsystem in Chlorella ohadii (part 2 of 4)
Subsystem of Chlorella Ohadii GEM (fayazsoleymani/c_ohadii_GEM), a genome-scale metabolic model of Chlorella ohadii. It holds 1625 reactions and 149 genes.

195. RXN-11667No1
   3.09053e-05 prot_KAI7835999.1 + pmet_RXN-11667 →  (0)

196. RXN-14271No1
   4.04025e-05 prot_KAI7835999.1 + pmet_RXN-14271 →  (0)

197. RXN-12570No1
   4.2881e-05 prot_KAI7835999.1 + pmet_RXN-12570 →  (0)

198. e_KAI7836009.1
   61682 Pool → prot_KAI7836009.1  (0)

199. e_KAI7836016.1
   33288.5 Pool → prot_KAI7836016.1  (0)

200. e_KAI7836039.1
   78425.1 Pool → prot_KAI7836039.1  (0)

201. GUANOSINE-DIPHOSPHATASE-RXNNo2
   1.06115e-05 prot_KAI7836039.1 + pmet_GUANOSINE-DIPHOSPHATASE-RXN →  (0)

202. RXN0-5073No2
   8.87578e-06 prot_KAI7836039.1 + pmet_RXN0-5073 →  (0)

203. e_KAI7836043.1
   51836 Pool → prot_KAI7836043.1  (0)

204. e_KAI7836103.1
   45758.9 Pool → prot_KAI7836103.1  (0)

205. e_KAI7836112.1
   75519.7 Pool → prot_KAI7836112.1  (0)

206. e_KAI7836121.1
   108971 Pool → prot_KAI7836121.1  (0)

207. e_KAI7836125.1
   50383.7 Pool → prot_KAI7836125.1  (0)

208. e_KAI7836138.1
   23358.5 Pool → prot_KAI7836138.1  (0)

209. e_KAI7836141.1
   54620.7 Pool → prot_KAI7836141.1  (0)

210. e_KAI7836143.1
   56677.4 Pool → prot_KAI7836143.1  (0)

211. e_KAI7836146.1
   63947.9 Pool → prot_KAI7836146.1  (0)

212. e_KAI7836150.1
   59139 Pool → prot_KAI7836150.1  (0)

213. e_KAI7836152.1
   38724.3 Pool → prot_KAI7836152.1  (0)

214. e_KAI7836164.1
   50868 Pool → prot_KAI7836164.1  (0)

215. e_KAI7836183.1
   78583.6 Pool → prot_KAI7836183.1  (0)

216. L-GLN-FRUCT-6-P-AMINOTRANS-RXNNo2
   2.23746e-05 prot_KAI7836183.1 + pmet_L-GLN-FRUCT-6-P-AMINOTRANS-RXN →  (0)

217. e_KAI7836192.1
   79097.2 Pool → prot_KAI7836192.1  (0)

218. e_KAI7836200.1
   56238.2 Pool → prot_KAI7836200.1  (0)

219. e_KAI7836238.1
   44184.1 Pool → prot_KAI7836238.1  (0)

220. ASPAMINOTRANS-RXNNo2
   2.06803e-06 prot_KAI7836238.1 + pmet_ASPAMINOTRANS-RXN →  (0)

221. RXN-10814No4
   2.32954e-06 prot_KAI7836238.1 + pmet_RXN-10814 →  (0)

222. TYROSINE-AMINOTRANSFERASE-RXNNo4
   2.19489e-06 prot_KAI7836238.1 + pmet_TYROSINE-AMINOTRANSFERASE-RXN →  (0)

223. e_KAI7836241.1
   88929.3 Pool → prot_KAI7836241.1  (0)

224. e_KAI7836254.1
   35277.2 Pool → prot_KAI7836254.1  (0)

225. R230-RXNNo2
   4.18514e-07 prot_KAI7836254.1 + pmet_R230-RXN →  (0)

226. e_KAI7836287.1
   140864 Pool → prot_KAI7836287.1  (0)

227. GLYOHMETRANS-RXNNo1
   4.03419e-05 prot_KAI7836287.1 + pmet_GLYOHMETRANS-RXN →  (0)

228. THMPT-SER-RXNNo1
   1.28204e-05 prot_KAI7836287.1 + pmet_THMPT-SER-RXN →  (0)

229. e_KAI7836294.1
   42531 Pool → prot_KAI7836294.1  (0)

230. e_KAI7836301.1
   38366.2 Pool → prot_KAI7836301.1  (0)

231. RXN-10841No6
   0.00028431 prot_KAI7836301.1 + pmet_RXN-10841 →  (0)

232. RXN-13363No2
   0.00028431 prot_KAI7836301.1 + pmet_RXN-13363 →  (0)

233. e_KAI7836303.1
   44374.7 Pool → prot_KAI7836303.1  (0)

234. e_KAI7836323.1
   85799.5 Pool → prot_KAI7836323.1  (0)

235. e_KAI7836329.1
   89199 Pool → prot_KAI7836329.1  (0)

236. e_KAI7836350.1
   157781 Pool → prot_KAI7836350.1  (0)

237. e_KAI7836362.1
   38851.6 Pool → prot_KAI7836362.1  (0)

238. e_KAI7836372.1
   22045 Pool → prot_KAI7836372.1  (0)

239. e_KAI7836376.1
   40219.3 Pool → prot_KAI7836376.1  (0)

240. e_KAI7836381.1
   200654 Pool → prot_KAI7836381.1  (0)

241. e_KAI7836408.1
   17193.5 Pool → prot_KAI7836408.1  (0)

242. e_KAI7836415.1
   37248.2 Pool → prot_KAI7836415.1  (0)

243. e_KAI7836418.1
   52051.2 Pool → prot_KAI7836418.1  (0)

244. e_KAI7836438.1
   13549.1 Pool → prot_KAI7836438.1  (0)

245. dRXN_CYTOCHROME-B5-REDUCTASE-RXN_ENDOPLASMIC_RETICULUMNo1
   1.54398e-05 prot_KAI7836438.1 + pmet_dRXN_CYTOCHROME-B5-REDUCTASE-RXN_ENDOPLASMIC_RETICULUM →  (0)

246. e_KAI7836442.1
   115523 Pool → prot_KAI7836442.1  (0)

247. e_KAI7836445.1
   25339.1 Pool → prot_KAI7836445.1  (0)

248. e_KAI7836449.1
   62062 Pool → prot_KAI7836449.1  (0)

249. e_KAI7836457.1
   124502 Pool → prot_KAI7836457.1  (0)

250. e_KAI7836463.1
   40651.8 Pool → prot_KAI7836463.1  (0)

251. e_KAI7836464.1
   126206 Pool → prot_KAI7836464.1  (0)

252. R13051No6
   4.15574e-06 prot_KAI7836464.1 + pmet_R13051 →  (0)

253. R13065No6
   4.54395e-06 prot_KAI7836464.1 + pmet_R13065 →  (0)

254. R13081No6
   4.28131e-06 prot_KAI7836464.1 + pmet_R13081 →  (0)

255. e_KAI7836476.1
   44906.2 Pool → prot_KAI7836476.1  (0)

256. e_KAI7836477.1
   17911.1 Pool → prot_KAI7836477.1  (0)

257. PEPTIDYLPROLYL-ISOMERASE-RXNNo6
   1.03003e-05 prot_KAI7836477.1 + pmet_PEPTIDYLPROLYL-ISOMERASE-RXN →  (0)

258. e_KAI7836522.1
   22210.4 Pool → prot_KAI7836522.1  (0)

259. e_KAI7836523.1
   21092.1 Pool → prot_KAI7836523.1  (0)

260. e_KAI7836528.1
   47820.1 Pool → prot_KAI7836528.1  (0)

261. e_KAI7836532.1
   44415 Pool → prot_KAI7836532.1  (0)

262. e_KAI7836538.1
   29839.3 Pool → prot_KAI7836538.1  (0)

263. e_KAI7836555.1
   57593.1 Pool → prot_KAI7836555.1  (0)

264. GLUTDEHYD-RXNNo2
   3.88156e-06 prot_KAI7836555.1 + pmet_GLUTDEHYD-RXN →  (0)

265. e_KAI7836601.1
   51855.1 Pool → prot_KAI7836601.1  (0)

266. e_KAI7836602.1
   73556.3 Pool → prot_KAI7836602.1  (0)

267. e_KAI7836603.1
   34543.5 Pool → prot_KAI7836603.1  (0)

268. e_KAI7836606.1
   28811.4 Pool → prot_KAI7836606.1  (0)

269. e_KAI7836607.1
   58424.1 Pool → prot_KAI7836607.1  (0)

270. e_KAI7836612.1
   85178 Pool → prot_KAI7836612.1  (0)

271. e_KAI7836613.1
   54352.2 Pool → prot_KAI7836613.1  (0)

272. e_KAI7836621.1
   174387 Pool → prot_KAI7836621.1  (0)

273. e_KAI7836622.1
   98818.9 Pool → prot_KAI7836622.1  (0)

274. e_KAI7836625.1
   43287.6 Pool → prot_KAI7836625.1  (0)

275. e_KAI7836632.1
   124526 Pool → prot_KAI7836632.1  (0)

276. e_KAI7836645.1
   65971.5 Pool → prot_KAI7836645.1  (0)

277. e_KAI7836665.1
   44241.7 Pool → prot_KAI7836665.1  (0)

278. e_KAI7836675.1
   34157.1 Pool → prot_KAI7836675.1  (0)

279. e_KAI7836677.1
   75311.9 Pool → prot_KAI7836677.1  (0)

280. e_KAI7836685.1
   234710 Pool → prot_KAI7836685.1  (0)

281. e_KAI7836688.1
   55972.3 Pool → prot_KAI7836688.1  (0)

282. e_KAI7836703.1
   37381.8 Pool → prot_KAI7836703.1  (0)

283. e_KAI7836709.1
   56654.6 Pool → prot_KAI7836709.1  (0)

284. RXN-12492No2
   5.25919e-06 prot_KAI7836709.1 + pmet_RXN-12492 →  (0)

285. e_KAI7836711.1
   54243.1 Pool → prot_KAI7836711.1  (0)

286. ALANINE--GLYOXYLATE-AMINOTRANSFERASE-RXNNo2
   2.79434e-05 prot_KAI7836711.1 + pmet_ALANINE--GLYOXYLATE-AMINOTRANSFERASE-RXN →  (0)

287. e_KAI7836713.1
   63136.4 Pool → prot_KAI7836713.1  (0)

288. e_KAI7836723.1
   26295 Pool → prot_KAI7836723.1  (0)

289. RXN-13641No3
   1.7602e-05 prot_KAI7836723.1 + pmet_RXN-13641 →  (0)

290. e_KAI7836736.1
   80029.1 Pool → prot_KAI7836736.1  (0)

291. e_KAI7836740.1
   16443.8 Pool → prot_KAI7836740.1  (0)

292. e_KAI7836746.1
   90502.4 Pool → prot_KAI7836746.1  (0)

293. e_KAI7836759.1
   40278 Pool → prot_KAI7836759.1  (0)

294. e_KAI7836794.1
   34963.9 Pool → prot_KAI7836794.1  (0)

295. e_KAI7836814.1
   73340.8 Pool → prot_KAI7836814.1  (0)

296. R13051No1
   8.11747e-06 prot_KAI7836814.1 + pmet_R13051 →  (0)

297. R13065No1
   8.61545e-06 prot_KAI7836814.1 + pmet_R13065 →  (0)

298. R13081No1
   1.06115e-05 prot_KAI7836814.1 + pmet_R13081 →  (0)

299. e_KAI7836818.1
   88699.5 Pool → prot_KAI7836818.1  (0)

300. ATPSYN-RXNNo4
   7.88661e-05 prot_KAI7836818.1 + pmet_ATPSYN-RXN →  (0)

301. e_KAI7836819.1
   53014.4 Pool → prot_KAI7836819.1  (0)

302. e_KAI7836861.1
   45962.7 Pool → prot_KAI7836861.1  (0)

303. FADSYN-RXNNo3
   0.000221044 prot_KAI7836861.1 + pmet_FADSYN-RXN →  (0)

304. e_KAI7836863.1
   30292.6 Pool → prot_KAI7836863.1  (0)

305. e_KAI7836873.1
   201850 Pool → prot_KAI7836873.1  (0)

306. GUANYLCYC-RXNNo1
   5.0632e-05 prot_KAI7836873.1 + pmet_GUANYLCYC-RXN →  (0)

307. e_KAI7836876.1
   60315.5 Pool → prot_KAI7836876.1  (0)

308. e_KAI7836889.1
   39847.6 Pool → prot_KAI7836889.1  (0)

309. RXN-10841No7
   0.000111429 prot_KAI7836889.1 + pmet_RXN-10841 →  (0)

310. e_KAI7836907.1
   19521.3 Pool → prot_KAI7836907.1  (0)

311. e_KAI7836927.1
   37645.2 Pool → prot_KAI7836927.1  (0)

312. R230-RXNNo4
   6.16283e-07 prot_KAI7836927.1 + pmet_R230-RXN →  (0)

313. e_KAI7836929.1
   40975.5 Pool → prot_KAI7836929.1  (0)

314. e_KAI7836942.1
   68595.1 Pool → prot_KAI7836942.1  (0)

315. e_KAI7836944.1
   24158.2 Pool → prot_KAI7836944.1  (0)

316. R-2-METHYLMALATE-DEHYDRATASE-RXNNo2
   4.29947e-05 prot_KAI7836944.1 + pmet_R-2-METHYLMALATE-DEHYDRATASE-RXN →  (0)

317. e_KAI7836950.1
   59885.9 Pool → prot_KAI7836950.1  (0)

318. e_KAI7836957.1
   83486.4 Pool → prot_KAI7836957.1  (0)

319. e_KAI7836992.1
   51996.2 Pool → prot_KAI7836992.1  (0)

320. e_KAI7836995.1
   47895 Pool → prot_KAI7836995.1  (0)

321. e_KAI7837008.1
   20007.7 Pool → prot_KAI7837008.1  (0)

322. e_KAI7837013.1
   45221.9 Pool → prot_KAI7837013.1  (0)

323. e_KAI7837048.1
   33132.3 Pool → prot_KAI7837048.1  (0)

324. e_KAI7837049.1
   33680.8 Pool → prot_KAI7837049.1  (0)

325. e_KAI7837050.1
   29375.8 Pool → prot_KAI7837050.1  (0)

326. e_KAI7837057.1
   57663.6 Pool → prot_KAI7837057.1  (0)

327. e_KAI7837068.1
   72594 Pool → prot_KAI7837068.1  (0)

328. e_KAI7837073.1
   53075.2 Pool → prot_KAI7837073.1  (0)

329. e_KAI7837077.1
   70421.4 Pool → prot_KAI7837077.1  (0)

330. e_KAI7837089.1
   89490.2 Pool → prot_KAI7837089.1  (0)

331. SULFATE-ADENYLYLTRANS-RXNNo1
   0.000131749 prot_KAI7837089.1 + pmet_SULFATE-ADENYLYLTRANS-RXN →  (0)

332. e_KAI7837094.1
   43778.1 Pool → prot_KAI7837094.1  (0)

333. e_KAI7837105.1
   65552.7 Pool → prot_KAI7837105.1  (0)

334. e_KAI7837113.1
   44516.3 Pool → prot_KAI7837113.1  (0)

335. e_KAI7837115.1
   24689.9 Pool → prot_KAI7837115.1  (0)

336. PEPTIDYLPROLYL-ISOMERASE-RXNNo7
   5.04156e-06 prot_KAI7837115.1 + pmet_PEPTIDYLPROLYL-ISOMERASE-RXN →  (0)

337. e_KAI7837122.1
   27245.1 Pool → prot_KAI7837122.1  (0)

338. e_KAI7837126.1
   56515.8 Pool → prot_KAI7837126.1  (0)

339. e_KAI7837147.1
   67290.3 Pool → prot_KAI7837147.1  (0)

340. e_KAI7837150.1
   44899.3 Pool → prot_KAI7837150.1  (0)

341. e_KAI7837151.1
   31556.1 Pool → prot_KAI7837151.1  (0)

342. e_KAI7837180.1
   72712.6 Pool → prot_KAI7837180.1  (0)

343. e_KAI7837191.1
   20041.6 Pool → prot_KAI7837191.1  (0)

344. e_KAI7837215.1
   13742.7 Pool → prot_KAI7837215.1  (0)

345. e_KAI7837227.1
   43566.4 Pool → prot_KAI7837227.1  (0)

346. e_KAI7837229.1
   53722.5 Pool → prot_KAI7837229.1  (0)

347. 2.6.1.7-RXNNo1
   6.60127e-06 prot_KAI7837229.1 + pmet_2.6.1.7-RXN →  (0)

348. e_KAI7837241.1
   57294.4 Pool → prot_KAI7837241.1  (0)

349. e_KAI7837251.1
   24955.1 Pool → prot_KAI7837251.1  (0)

350. e_KAI7837257.1
   45727.7 Pool → prot_KAI7837257.1  (0)

351. e_KAI7837259.1
   55680.6 Pool → prot_KAI7837259.1  (0)

352. e_KAI7837262.1
   38846.6 Pool → prot_KAI7837262.1  (0)

353. e_KAI7837271.1
   42097.1 Pool → prot_KAI7837271.1  (0)

354. e_KAI7837276.1
   25633.7 Pool → prot_KAI7837276.1  (0)

355. e_KAI7837279.1
   77615.6 Pool → prot_KAI7837279.1  (0)

356. e_KAI7837290.1
   48733.9 Pool → prot_KAI7837290.1  (0)

357. e_KAI7837291.1
   44205.8 Pool → prot_KAI7837291.1  (0)

358. e_KAI7837295.1
   58554.3 Pool → prot_KAI7837295.1  (0)

359. NADH-DEHYDROG-A-RXNNo1
   0.00010411 prot_KAI7837295.1 + pmet_NADH-DEHYDROG-A-RXN →  (0)

360. e_KAI7837306.1
   39218.5 Pool → prot_KAI7837306.1  (0)

361. e_KAI7837330.1
   27241.7 Pool → prot_KAI7837330.1  (0)

362. e_KAI7837331.1
   60923.1 Pool → prot_KAI7837331.1  (0)

363. e_KAI7837343.1
   47693.8 Pool → prot_KAI7837343.1  (0)

364. e_KAI7837353.1
   23206.5 Pool → prot_KAI7837353.1  (0)

365. e_KAI7837354.1
   44350.2 Pool → prot_KAI7837354.1  (0)

366. BRANCHED-CHAINAMINOTRANSFERILEU-RXNNo1
   5.72519e-06 prot_KAI7837354.1 + pmet_BRANCHED-CHAINAMINOTRANSFERILEU-RXN →  (0)

367. BRANCHED-CHAINAMINOTRANSFERLEU-RXNNo1
   4.93342e-06 prot_KAI7837354.1 + pmet_BRANCHED-CHAINAMINOTRANSFERLEU-RXN →  (0)

368. e_KAI7837357.1
   149146 Pool → prot_KAI7837357.1  (0)

369. e_KAI7837358.1
   148063 Pool → prot_KAI7837358.1  (0)

370. e_KAI7837374.1
   86207.4 Pool → prot_KAI7837374.1  (0)

371. SULFATE-ADENYLYLTRANS-RXNNo2
   4.58903e-05 prot_KAI7837374.1 + pmet_SULFATE-ADENYLYLTRANS-RXN →  (0)

372. e_KAI7837378.1
   51063.3 Pool → prot_KAI7837378.1  (0)

373. e_KAI7837383.1
   434038 Pool → prot_KAI7837383.1  (0)

374. e_KAI7837386.1
   92052.3 Pool → prot_KAI7837386.1  (0)

375. e_KAI7837397.1
   71817 Pool → prot_KAI7837397.1  (0)

376. e_KAI7837420.1
   17546.8 Pool → prot_KAI7837420.1  (0)

377. PEPTIDYLPROLYL-ISOMERASE-RXNNo8
   1.04739e-05 prot_KAI7837420.1 + pmet_PEPTIDYLPROLYL-ISOMERASE-RXN →  (0)

378. e_KAI7837438.1
   22743.8 Pool → prot_KAI7837438.1  (0)

379. e_KAI7837439.1
   74545.4 Pool → prot_KAI7837439.1  (0)

380. e_KAI7837450.1
   46617.7 Pool → prot_KAI7837450.1  (0)

381. e_KAI7837472.1
   27248.5 Pool → prot_KAI7837472.1  (0)

382. e_KAI7837493.1
   43180.8 Pool → prot_KAI7837493.1  (0)

383. e_KAI7837513.1
   88924.8 Pool → prot_KAI7837513.1  (0)

384. R13051No3
   1.36054e-06 prot_KAI7837513.1 + pmet_R13051 →  (0)

385. R13065No3
   2.5422e-06 prot_KAI7837513.1 + pmet_R13065 →  (0)

386. R13081No3
   1.72639e-06 prot_KAI7837513.1 + pmet_R13081 →  (0)

387. e_KAI7837525.1
   68013.5 Pool → prot_KAI7837525.1  (0)

388. e_KAI7837531.1
   55436.2 Pool → prot_KAI7837531.1  (0)

389. e_KAI7837532.1
   52350.9 Pool → prot_KAI7837532.1  (0)

390. e_KAI7837539.1
   34038 Pool → prot_KAI7837539.1  (0)

391. e_KAI7837558.1
   68025.3 Pool → prot_KAI7837558.1  (0)

392. e_KAI7837566.1
   21395.9 Pool → prot_KAI7837566.1  (0)

393. e_KAI7837580.1
   40545.7 Pool → prot_KAI7837580.1  (0)

394. e_KAI7837586.1
   40238.5 Pool → prot_KAI7837586.1  (0)

395. RXN-10841No8
   0.000375874 prot_KAI7837586.1 + pmet_RXN-10841 →  (0)

396. RXN-13363No1
   0.000375874 prot_KAI7837586.1 + pmet_RXN-13363 →  (0)

397. e_KAI7837587.1
   55569.4 Pool → prot_KAI7837587.1  (0)

398. e_KAI7837592.1
   43142.3 Pool → prot_KAI7837592.1  (0)

399. e_KAI7837599.1
   84466.2 Pool → prot_KAI7837599.1  (0)

400. e_KAI7837600.1
   79068.1 Pool → prot_KAI7837600.1  (0)

401. ATPSYN-RXNNo6
   0.000101499 prot_KAI7837600.1 + pmet_ATPSYN-RXN →  (0)

402. e_KAI7837603.1
   31737.1 Pool → prot_KAI7837603.1  (0)

403. e_KAI7837614.1
   54962.9 Pool → prot_KAI7837614.1  (0)

404. e_KAI7837615.1
   94883.2 Pool → prot_KAI7837615.1  (0)

405. e_KAI7837616.1
   129318 Pool → prot_KAI7837616.1  (0)

406. e_KAI7837618.1
   152810 Pool → prot_KAI7837618.1  (0)

407. e_KAI7837624.1
   56415.4 Pool → prot_KAI7837624.1  (0)

408. ACETOLACTREDUCTOISOM-RXNNo1
   0.000126191 prot_KAI7837624.1 + pmet_ACETOLACTREDUCTOISOM-RXN →  (0)

409. e_KAI7837625.1
   59780.2 Pool → prot_KAI7837625.1  (0)

410. ACETOLACTREDUCTOISOM-RXNNo2
   4.99415e-05 prot_KAI7837625.1 + pmet_ACETOLACTREDUCTOISOM-RXN →  (0)

411. e_KAI7837626.1
   56408.4 Pool → prot_KAI7837626.1  (0)

412. ACETOLACTREDUCTOISOM-RXNNo3
   9.34531e-05 prot_KAI7837626.1 + pmet_ACETOLACTREDUCTOISOM-RXN →  (0)

413. e_KAI7837636.1
   29715.8 Pool → prot_KAI7837636.1  (0)

414. e_KAI7837637.1
   109621 Pool → prot_KAI7837637.1  (0)

415. RXN-6622No1
   1.70857e-05 prot_KAI7837637.1 + pmet_RXN-6622 →  (0)

416. e_KAI7837638.1
   105848 Pool → prot_KAI7837638.1  (0)

417. RXN-6622No2
   1.5626e-05 prot_KAI7837638.1 + pmet_RXN-6622 →  (0)

418. e_KAI7837639.1
   32757.3 Pool → prot_KAI7837639.1  (0)

419. e_KAI7837648.1
   95831.2 Pool → prot_KAI7837648.1  (0)

420. e_KAI7837666.1
   79749.4 Pool → prot_KAI7837666.1  (0)

421. RXN-14037No1
   1.4291e-05 prot_KAI7837666.1 + pmet_RXN-14037 →  (0)

422. e_KAI7837667.1
   78578.1 Pool → prot_KAI7837667.1  (0)

423. RXN-14037No2
   1.86818e-05 prot_KAI7837667.1 + pmet_RXN-14037 →  (0)

424. e_KAI7837673.1
   32250.8 Pool → prot_KAI7837673.1  (0)

425. RXN-10841No9
   0.000222246 prot_KAI7837673.1 + pmet_RXN-10841 →  (0)

426. e_KAI7837674.1
   29636.8 Pool → prot_KAI7837674.1  (0)

427. dRXN_CYTOCHROME-B5-REDUCTASE-RXN_ENDOPLASMIC_RETICULUMNo2
   6.22725e-06 prot_KAI7837674.1 + pmet_dRXN_CYTOCHROME-B5-REDUCTASE-RXN_ENDOPLASMIC_RETICULUM →  (0)

428. e_KAI7837675.1
   67939.1 Pool → prot_KAI7837675.1  (0)

429. e_KAI7837690.1
   62776.6 Pool → prot_KAI7837690.1  (0)

430. e_KAI7837698.1
   33035.8 Pool → prot_KAI7837698.1  (0)

431. e_KAI7837708.1
   32686.1 Pool → prot_KAI7837708.1  (0)

432. e_KAI7837710.1
   21996.4 Pool → prot_KAI7837710.1  (0)

433. ENZRXN-201-RXNNo2
   3.84371e-05 prot_KAI7837710.1 + pmet_ENZRXN-201-RXN →  (0)

434. 1.1.1.210-RXNNo2
   3.93215e-05 prot_KAI7837710.1 + pmet_1.1.1.210-RXN →  (0)

435. RXN-12078No2
   3.31214e-05 prot_KAI7837710.1 + pmet_RXN-12078 →  (0)

436. RXN-12484No4
   2.31722e-05 prot_KAI7837710.1 + pmet_RXN-12484 →  (0)

437. e_KAI7837736.1
   41698.2 Pool → prot_KAI7837736.1  (0)

438. e_KAI7837751.1
   43465.2 Pool → prot_KAI7837751.1  (0)

439. e_KAI7837757.1
   70021.1 Pool → prot_KAI7837757.1  (0)

440. e_KAI7837766.1
   55933.6 Pool → prot_KAI7837766.1  (0)

441. GLUTDEHYD-RXNNo4
   1.59332e-06 prot_KAI7837766.1 + pmet_GLUTDEHYD-RXN →  (0)

442. e_KAI7837786.1
   31274.2 Pool → prot_KAI7837786.1  (0)

443. TRIOSEPISOMERIZATION-RXNNo1
   6.21174e-05 prot_KAI7837786.1 + pmet_TRIOSEPISOMERIZATION-RXN →  (0)

444. e_KAI7837822.1
   50878.8 Pool → prot_KAI7837822.1  (0)

445. e_KAI7837823.1
   83649.2 Pool → prot_KAI7837823.1  (0)

446. e_KAI7837861.1
   39339 Pool → prot_KAI7837861.1  (0)

447. e_KAI7837900.1
   129884 Pool → prot_KAI7837900.1  (0)

448. e_KAI7837903.1
   51772.1 Pool → prot_KAI7837903.1  (0)

449. e_KAI7837904.1
   46394.9 Pool → prot_KAI7837904.1  (0)

450. e_KAI7837906.1
   103278 Pool → prot_KAI7837906.1  (0)

451. e_KAI7837914.1
   21219.3 Pool → prot_KAI7837914.1  (0)

452. e_KAI7837926.1
   53681.1 Pool → prot_KAI7837926.1  (0)

453. e_KAI7837927.1
   89867.6 Pool → prot_KAI7837927.1  (0)

454. e_KAI7837932.1
   40284.3 Pool → prot_KAI7837932.1  (0)

455. e_KAI7837934.1
   62647.9 Pool → prot_KAI7837934.1  (0)

456. e_KAI7837939.1
   83821.1 Pool → prot_KAI7837939.1  (0)

457. e_KAI7837950.1
   100701 Pool → prot_KAI7837950.1  (0)

458. e_KAI7837951.1
   97683.8 Pool → prot_KAI7837951.1  (0)

459. e_KAI7837952.1
   44911.7 Pool → prot_KAI7837952.1  (0)

460. e_KAI7837955.1
   52460.2 Pool → prot_KAI7837955.1  (0)

461. e_KAI7837959.1
   135019 Pool → prot_KAI7837959.1  (0)

462. e_KAI7837964.1
   54389.3 Pool → prot_KAI7837964.1  (0)

463. e_KAI7837968.1
   62216.4 Pool → prot_KAI7837968.1  (0)

464. e_KAI7837973.1
   38521.5 Pool → prot_KAI7837973.1  (0)

465. e_KAI7837976.1
   75543.2 Pool → prot_KAI7837976.1  (0)

466. 3.2.1.48-RXNNo3
   4.10416e-06 prot_KAI7837976.1 + pmet_3.2.1.48-RXN →  (0)

467. e_KAI7837982.1
   31633.2 Pool → prot_KAI7837982.1  (0)

468. e_KAI7837984.1
   61294.7 Pool → prot_KAI7837984.1  (0)

469. e_KAI7837988.1
   116912 Pool → prot_KAI7837988.1  (0)

470. e_KAI7837992.1
   46978.6 Pool → prot_KAI7837992.1  (0)

471. e_KAI7837993.1
   57225.9 Pool → prot_KAI7837993.1  (0)

472. e_KAI7838001.1
   63777.2 Pool → prot_KAI7838001.1  (0)

473. PEPTIDYLPROLYL-ISOMERASE-RXNNo9
   2.24605e-05 prot_KAI7838001.1 + pmet_PEPTIDYLPROLYL-ISOMERASE-RXN →  (0)

474. e_KAI7838009.1
   111087 Pool → prot_KAI7838009.1  (0)

475. ATPSYN-RXNNo8
   5.62045e-05 prot_KAI7838009.1 + pmet_ATPSYN-RXN →  (0)

476. e_KAI7838012.1
   86382.3 Pool → prot_KAI7838012.1  (0)

477. F16ALDOLASE-RXNNo2
   6.84559e-06 prot_KAI7838012.1 + pmet_F16ALDOLASE-RXN →  (0)

478. e_KAI7838013.1
   82860.3 Pool → prot_KAI7838013.1  (0)

479. F16ALDOLASE-RXNNo3
   6.20961e-06 prot_KAI7838013.1 + pmet_F16ALDOLASE-RXN →  (0)

480. e_KAI7838025.1
   115766 Pool → prot_KAI7838025.1  (0)

481. TREHALOSEPHOSPHA-RXNNo1
   2.71761e-05 prot_KAI7838025.1 + pmet_TREHALOSEPHOSPHA-RXN →  (0)

482. TREHALOSE6PSYN-RXNNo1
   5.38941e-05 prot_KAI7838025.1 + pmet_TREHALOSE6PSYN-RXN →  (0)

483. e_KAI7838029.1
   102613 Pool → prot_KAI7838029.1  (0)

484. e_KAI7838041.1
   75709.1 Pool → prot_KAI7838041.1  (0)

485. e_KAI7838052.1
   53785.5 Pool → prot_KAI7838052.1  (0)

486. e_KAI7838053.1
   58205.4 Pool → prot_KAI7838053.1  (0)

487. e_KAI7838111.1
   60901.7 Pool → prot_KAI7838111.1  (0)

488. e_KAI7838112.1
   61593.5 Pool → prot_KAI7838112.1  (0)

489. e_KAI7838140.1
   100832 Pool → prot_KAI7838140.1  (0)

490. e_KAI7838142.1
   18011.3 Pool → prot_KAI7838142.1  (0)

491. e_KAI7838169.1
   24307.7 Pool → prot_KAI7838169.1  (0)

492. e_KAI7838183.1
   28196 Pool → prot_KAI7838183.1  (0)

493. TROPINE-DEHYDROGENASE-RXNNo1
   8.46301e-05 prot_KAI7838183.1 + pmet_TROPINE-DEHYDROGENASE-RXN →  (0)

494. e_KAI7838186.1
   122970 Pool → prot_KAI7838186.1  (0)

495. e_KAI7838188.1
   211642 Pool → prot_KAI7838188.1  (0)

496. e_KAI7838192.1
   67363.6 Pool → prot_KAI7838192.1  (0)

497. dRXN_METHENYLTHFCYCLOHYDRO-RXN_MITOCHONDRIONNo3
   2.79334e-05 prot_KAI7838192.1 + pmet_dRXN_METHENYLTHFCYCLOHYDRO-RXN_MITOCHONDRION →  (0)

498. dRXN_METHYLENETHFDEHYDROG-NADP-RXN_MITOCHONDRIONNo3
   2.87775e-05 prot_KAI7838192.1 + pmet_dRXN_METHYLENETHFDEHYDROG-NADP-RXN_MITOCHONDRION →  (0)

499. e_KAI7838215.1
   33677.9 Pool → prot_KAI7838215.1  (0)

500. e_KAI7838226.1
   34130.4 Pool → prot_KAI7838226.1  (0)

501. e_KAI7838236.1
   45078.9 Pool → prot_KAI7838236.1  (0)

502. TREHALA-RXNNo1
   5.77175e-06 prot_KAI7838236.1 + pmet_TREHALA-RXN →  (0)

503. e_KAI7838237.1
   32080.2 Pool → prot_KAI7838237.1  (0)

504. TREHALA-RXNNo2
   4.4756e-06 prot_KAI7838237.1 + pmet_TREHALA-RXN →  (0)

505. e_KAI7838259.1
   15651.5 Pool → prot_KAI7838259.1  (0)

506. e_KAI7838260.1
   63004.8 Pool → prot_KAI7838260.1  (0)

507. e_KAI7838277.1
   56125.7 Pool → prot_KAI7838277.1  (0)

508. ALDXANAU-RXNNo4
   2.66212e-05 prot_KAI7838277.1 + pmet_ALDXANAU-RXN →  (0)

509. dRXN_RXN-8014_MITOCHONDRIONNo3
   2.35854e-05 prot_KAI7838277.1 + pmet_dRXN_RXN-8014_MITOCHONDRION →  (0)

510. dRXN_RXN-8014_THYLAKOID_PLASTIDNo3
   2.35854e-05 prot_KAI7838277.1 + pmet_dRXN_RXN-8014_THYLAKOID_PLASTID →  (0)

511. dRXN_R07441_MITOCHONDRIONNo3
   2.30795e-05 prot_KAI7838277.1 + pmet_dRXN_R07441_MITOCHONDRION →  (0)

512. dRXN_R07441_THYLAKOID_PLASTIDNo3
   2.30795e-05 prot_KAI7838277.1 + pmet_dRXN_R07441_THYLAKOID_PLASTID →  (0)

513. e_KAI7838288.1
   55035.8 Pool → prot_KAI7838288.1  (0)

514. e_KAI7838295.1
   41464.3 Pool → prot_KAI7838295.1  (0)

515. SULFOCYS-RXNNo4
   1.92463e-05 prot_KAI7838295.1 + pmet_SULFOCYS-RXN →  (0)

516. L-3-CYANOALANINE-SYNTHASE-RXNNo2
   2.0427e-05 prot_KAI7838295.1 + pmet_L-3-CYANOALANINE-SYNTHASE-RXN →  (0)

517. cysteine synthase (Thiosulfate) (R04859No5)
   1.98278e-05 prot_KAI7838295.1 + pmet_R04859 →  (0)

518. e_KAI7838296.1
   106415 Pool → prot_KAI7838296.1  (0)

519. e_KAI7838327.1
   44040.7 Pool → prot_KAI7838327.1  (0)

520. e_KAI7838367.1
   56219.1 Pool → prot_KAI7838367.1  (0)

521. e_KAI7838390.1
   47048.1 Pool → prot_KAI7838390.1  (0)

522. e_KAI7838404.1
   45165.3 Pool → prot_KAI7838404.1  (0)

523. e_KAI7838407.1
   25001.8 Pool → prot_KAI7838407.1  (0)

524. e_KAI7838412.1
   29424.7 Pool → prot_KAI7838412.1  (0)

525. e_KAI7838452.1
   25589 Pool → prot_KAI7838452.1  (0)

526. e_KAI7838456.1
   71844.7 Pool → prot_KAI7838456.1  (0)

527. e_KAI7838464.1
   214624 Pool → prot_KAI7838464.1  (0)

528. e_KAI7838470.1
   55025 Pool → prot_KAI7838470.1  (0)

529. e_KAI7838483.1
   21048.9 Pool → prot_KAI7838483.1  (0)

530. e_KAI7838491.1
   48669.8 Pool → prot_KAI7838491.1  (0)

531. e_KAI7838506.1
   33105.7 Pool → prot_KAI7838506.1  (0)

532. e_KAI7838515.1
   87309.9 Pool → prot_KAI7838515.1  (0)

533. e_KAI7838520.1
   106067 Pool → prot_KAI7838520.1  (0)

534. e_KAI7838523.1
   136079 Pool → prot_KAI7838523.1  (0)

535. e_KAI7838527.1
   49929.8 Pool → prot_KAI7838527.1  (0)

536. e_KAI7838529.1
   37682.9 Pool → prot_KAI7838529.1  (0)

537. e_KAI7838534.1
   52278.3 Pool → prot_KAI7838534.1  (0)

538. e_KAI7838536.1
   55215.7 Pool → prot_KAI7838536.1  (0)

539. e_KAI7838539.1
   54606.2 Pool → prot_KAI7838539.1  (0)

540. e_KAI7838542.1
   17560 Pool → prot_KAI7838542.1  (0)

541. e_KAI7838547.1
   34288.8 Pool → prot_KAI7838547.1  (0)

542. e_KAI7838571.1
   64970 Pool → prot_KAI7838571.1  (0)

543. RXN-11667No2
   2.61743e-05 prot_KAI7838571.1 + pmet_RXN-11667 →  (0)

544. e_KAI7838580.1
   68609.1 Pool → prot_KAI7838580.1  (0)

545. e_KAI7838585.1
   123458 Pool → prot_KAI7838585.1  (0)

546. e_KAI7838586.1
   70007 Pool → prot_KAI7838586.1  (0)

547. e_KAI7838599.1
   34232.6 Pool → prot_KAI7838599.1  (0)

548. e_KAI7838609.1
   59071.8 Pool → prot_KAI7838609.1  (0)

549. e_KAI7838618.1
   190387 Pool → prot_KAI7838618.1  (0)

550. e_KAI7838625.1
   101820 Pool → prot_KAI7838625.1  (0)

551. e_KAI7838627.1
   41489.6 Pool → prot_KAI7838627.1  (0)

552. e_KAI7838657.1
   40726.1 Pool → prot_KAI7838657.1  (0)

553. e_KAI7838679.1
   33808.6 Pool → prot_KAI7838679.1  (0)

554. ACETATEKIN-RXNNo1
   2.40685e-05 prot_KAI7838679.1 + pmet_ACETATEKIN-RXN →  (0)

555. e_KAI7838688.1
   110609 Pool → prot_KAI7838688.1  (0)

556. e_KAI7838690.1
   51809.2 Pool → prot_KAI7838690.1  (0)

557. e_KAI7838691.1
   49151.2 Pool → prot_KAI7838691.1  (0)

558. e_KAI7838692.1
   48209.1 Pool → prot_KAI7838692.1  (0)

559. e_KAI7838722.1
   31969.5 Pool → prot_KAI7838722.1  (0)

560. PYRIDOXINE-4-DEHYDROGENASE-RXNNo1
   2.31448e-05 prot_KAI7838722.1 + pmet_PYRIDOXINE-4-DEHYDROGENASE-RXN →  (0)

561. dRXN_PYRIDOXINE-4-DEHYDROGENASE-RXN_LYSOSOME_VACUOLENo1
   2.31448e-05 prot_KAI7838722.1 + pmet_dRXN_PYRIDOXINE-4-DEHYDROGENASE-RXN_LYSOSOME_VACUOLE →  (0)

562. e_KAI7838730.1
   24455.2 Pool → prot_KAI7838730.1  (0)

563. NADH-DEHYDROG-A-RXNNo2
   1.80208e-05 prot_KAI7838730.1 + pmet_NADH-DEHYDROG-A-RXN →  (0)

564. e_KAI7838749.1
   100147 Pool → prot_KAI7838749.1  (0)

565. e_KAI7838752.1
   27037.9 Pool → prot_KAI7838752.1  (0)

566. e_KAI7838757.1
   56581.3 Pool → prot_KAI7838757.1  (0)

567. e_KAI7838779.1
   39566.2 Pool → prot_KAI7838779.1  (0)

568. e_KAI7838787.1
   90905.5 Pool → prot_KAI7838787.1  (0)

569. e_KAI7838795.1
   204161 Pool → prot_KAI7838795.1  (0)

570. RXN-11667No3
   4.68762e-06 prot_KAI7838795.1 + pmet_RXN-11667 →  (0)

571. RXN-14271No2
   5.92133e-06 prot_KAI7838795.1 + pmet_RXN-14271 →  (0)

572. RXN-12570No2
   6.28458e-06 prot_KAI7838795.1 + pmet_RXN-12570 →  (0)

573. e_KAI7838805.1
   63823.1 Pool → prot_KAI7838805.1  (0)

574. N-ACETYLTRANSFER-RXNNo2
   0.000101514 prot_KAI7838805.1 + pmet_N-ACETYLTRANSFER-RXN →  (0)

575. e_KAI7838814.1
   29649.1 Pool → prot_KAI7838814.1  (0)

576. e_KAI7838815.1
   57210.7 Pool → prot_KAI7838815.1  (0)

577. e_KAI7838816.1
   55903.3 Pool → prot_KAI7838816.1  (0)

578. e_KAI7838822.1
   90278.8 Pool → prot_KAI7838822.1  (0)

579. e_KAI7838825.1
   67553.6 Pool → prot_KAI7838825.1  (0)

580. e_KAI7838852.1
   59872.8 Pool → prot_KAI7838852.1  (0)

581. GLU6PDEHYDROG-RXNNo1
   1.28016e-06 prot_KAI7838852.1 + pmet_GLU6PDEHYDROG-RXN →  (0)

582. dRXN_GLU6PDEHYDROG-RXN_ENDOPLASMIC_RETICULUMNo1
   1.28016e-06 prot_KAI7838852.1 + pmet_dRXN_GLU6PDEHYDROG-RXN_ENDOPLASMIC_RETICULUM →  (0)

583. e_KAI7838862.1
   44381.8 Pool → prot_KAI7838862.1  (0)

584. e_KAI7838863.1
   47997.1 Pool → prot_KAI7838863.1  (0)

585. e_KAI7838875.1
   32569.7 Pool → prot_KAI7838875.1  (0)

586. RXN0-5224No2
   1.00444e-05 prot_KAI7838875.1 + pmet_RXN0-5224 →  (0)

587. CARBODEHYDRAT-RXNNo2
   1.00444e-05 prot_KAI7838875.1 + pmet_CARBODEHYDRAT-RXN →  (0)

588. e_KAI7838879.1
   56689.5 Pool → prot_KAI7838879.1  (0)

589. e_KAI7838880.1
   15558.6 Pool → prot_KAI7838880.1  (0)

590. e_KAI7838881.1
   131919 Pool → prot_KAI7838881.1  (0)

591. e_KAI7838917.1
   59166.3 Pool → prot_KAI7838917.1  (0)

592. R12959No1
   5.74164e-05 prot_KAI7838917.1 + pmet_R12959 →  (0)

593. e_KAI7838923.1
   363304 Pool → prot_KAI7838923.1  (0)

594. e_KAI7838924.1
   362449 Pool → prot_KAI7838924.1  (0)

595. e_KAI7838945.1
   51550.6 Pool → prot_KAI7838945.1  (0)

596. e_KAI7838946.1
   49585.2 Pool → prot_KAI7838946.1  (0)

597. e_KAI7838948.1
   31600.8 Pool → prot_KAI7838948.1  (0)

598. e_KAI7838952.1
   65862.1 Pool → prot_KAI7838952.1  (0)

599. e_KAI7838954.1
   35533.5 Pool → prot_KAI7838954.1  (0)

600. e_KAI7838960.1
   55542.1 Pool → prot_KAI7838960.1  (0)

601. TAGAKIN-RXNNo4
   0.000141032 prot_KAI7838960.1 + pmet_TAGAKIN-RXN →  (0)

602. e_KAI7838961.1
   100691 Pool → prot_KAI7838961.1  (0)

603. e_KAI7838967.1
   68369.2 Pool → prot_KAI7838967.1  (0)

604. e_KAI7838973.1
   62633.2 Pool → prot_KAI7838973.1  (0)

605. NADH-DEHYDROG-A-RXNNo3
   1.19534e-05 prot_KAI7838973.1 + pmet_NADH-DEHYDROG-A-RXN →  (0)

606. e_KAI7838986.1
   26651.3 Pool → prot_KAI7838986.1  (0)

607. e_KAI7839001.1
   60819.8 Pool → prot_KAI7839001.1  (0)

608. URKI-RXNNo2
   1.86369e-05 prot_KAI7839001.1 + pmet_URKI-RXN →  (0)

609. e_KAI7839002.1
   192684 Pool → prot_KAI7839002.1  (0)

610. URKI-RXNNo1
   3.97468e-05 prot_KAI7839002.1 + pmet_URKI-RXN →  (0)

611. e_KAI7839004.1
   38377.2 Pool → prot_KAI7839004.1  (0)

612. e_KAI7839010.1
   220283 Pool → prot_KAI7839010.1  (0)

613. e_KAI7839014.1
   29405.6 Pool → prot_KAI7839014.1  (0)

614. e_KAI7839018.1
   143339 Pool → prot_KAI7839018.1  (0)

615. e_KAI7839033.1
   64941.5 Pool → prot_KAI7839033.1  (0)

616. e_KAI7839042.1
   47211.5 Pool → prot_KAI7839042.1  (0)

617. O-Succinyl-L-homoserine succinate-lyase (adding cysteine) (R02508No1)
   1.81338e-05 prot_KAI7839042.1 + pmet_R02508 →  (0)

618. Selenocystathionine Lysteine-lyase (deaminating) (R04930No1)
   3.38835e-05 prot_KAI7839042.1 + pmet_R04930 →  (0)

619. dRXN_R02026_CYTOPLASMNo1
   1.92463e-05 prot_KAI7839042.1 + pmet_dRXN_R02026_CYTOPLASM →  (0)

620. dRXN_R04930_CYTOPLASMNo1
   3.38835e-05 prot_KAI7839042.1 + pmet_dRXN_R04930_CYTOPLASM →  (0)

621. dRXN_R04945_CYTOPLASMNo1
   1.92463e-05 prot_KAI7839042.1 + pmet_dRXN_R04945_CYTOPLASM →  (0)

622. e_KAI7839061.1
   33245.7 Pool → prot_KAI7839061.1  (0)

623. e_KAI7839065.1
   51776.7 Pool → prot_KAI7839065.1  (0)

624. e_KAI7839070.1
   29282.2 Pool → prot_KAI7839070.1  (0)

625. e_KAI7839077.1
   32383.5 Pool → prot_KAI7839077.1  (0)

626. e_KAI7839092.1
   157235 Pool → prot_KAI7839092.1  (0)

627. e_KAI7839093.1
   158279 Pool → prot_KAI7839093.1  (0)

628. e_KAI7839106.1
   50908.9 Pool → prot_KAI7839106.1  (0)

629. e_KAI7839108.1
   44013.5 Pool → prot_KAI7839108.1  (0)

630. e_KAI7839129.1
   48317.1 Pool → prot_KAI7839129.1  (0)

631. e_KAI7839151.1
   41298.2 Pool → prot_KAI7839151.1  (0)

632. e_KAI7839165.1
   125341 Pool → prot_KAI7839165.1  (0)

633. e_KAI7839172.1
   47196.4 Pool → prot_KAI7839172.1  (0)

634. e_KAI7839181.1
   70414.9 Pool → prot_KAI7839181.1  (0)

635. e_KAI7839200.1
   134133 Pool → prot_KAI7839200.1  (0)

636. e_KAI7839213.1
   39845.2 Pool → prot_KAI7839213.1  (0)

637. dRXN_R04780_ENDOPLASMIC_RETICULUMNo2
   1.39033e-05 prot_KAI7839213.1 + pmet_dRXN_R04780_ENDOPLASMIC_RETICULUM →  (0)

638. e_KAI7839238.1
   33436.3 Pool → prot_KAI7839238.1  (0)

639. RXN-10841No1
   0.000157027 prot_KAI7839238.1 + pmet_RXN-10841 →  (0)

640. e_KAI7839245.1
   51101.6 Pool → prot_KAI7839245.1  (0)

641. e_KAI7839249.1
   74537.3 Pool → prot_KAI7839249.1  (0)

642. e_KAI7839258.1
   60813.5 Pool → prot_KAI7839258.1  (0)

643. e_KAI7839261.1
   52902.7 Pool → prot_KAI7839261.1  (0)

644. e_KAI7839287.1
   83257.4 Pool → prot_KAI7839287.1  (0)

645. e_KAI7839309.1
   83947 Pool → prot_KAI7839309.1  (0)

646. dRXN_R02073_CHLOROPLASTNo1
   4.34433e-06 prot_KAI7839309.1 + pmet_dRXN_R02073_CHLOROPLAST →  (0)

647. e_KAI7839314.1
   64053.6 Pool → prot_KAI7839314.1  (0)

648. dRXN_R02073_CHLOROPLASTNo2
   7.90043e-06 prot_KAI7839314.1 + pmet_dRXN_R02073_CHLOROPLAST →  (0)

649. e_KAI7839328.1
   72334.4 Pool → prot_KAI7839328.1  (0)

650. e_KAI7839353.1
   24548.9 Pool → prot_KAI7839353.1  (0)

651. e_KAI7839364.1
   96012 Pool → prot_KAI7839364.1  (0)

652. e_KAI7839365.1
   28473.7 Pool → prot_KAI7839365.1  (0)

653. e_KAI7839387.1
   43991.4 Pool → prot_KAI7839387.1  (0)

654. e_KAI7839388.1
   96751.4 Pool → prot_KAI7839388.1  (0)

655. e_KAI7839397.1
   144211 Pool → prot_KAI7839397.1  (0)

656. e_KAI7839398.1
   92691.3 Pool → prot_KAI7839398.1  (0)

657. dRXN_GLUTDECARBOX-RXN_ENDOPLASMIC_RETICULUMNo1
   5.29559e-05 prot_KAI7839398.1 + pmet_dRXN_GLUTDECARBOX-RXN_ENDOPLASMIC_RETICULUM →  (0)

658. e_KAI7839402.1
   60248.4 Pool → prot_KAI7839402.1  (0)

659. e_KAI7839417.1
   42196.8 Pool → prot_KAI7839417.1  (0)

660. e_KAI7839438.1
   91522.6 Pool → prot_KAI7839438.1  (0)

661. e_KAI7839439.1
   38671.1 Pool → prot_KAI7839439.1  (0)

662. ATPSYN-RXNNo10
   4.7277e-05 prot_KAI7839439.1 + pmet_ATPSYN-RXN →  (0)

663. e_KAI7839446.1
   31664 Pool → prot_KAI7839446.1  (0)

664. RXN0-5224No4
   1.63057e-05 prot_KAI7839446.1 + pmet_RXN0-5224 →  (0)

665. CARBODEHYDRAT-RXNNo4
   1.63057e-05 prot_KAI7839446.1 + pmet_CARBODEHYDRAT-RXN →  (0)

666. e_KAI7839448.1
   87692.1 Pool → prot_KAI7839448.1  (0)

667. e_KAI7839449.1
   96503.9 Pool → prot_KAI7839449.1  (0)

668. TREHALOSEPHOSPHA-RXNNo2
   3.93577e-05 prot_KAI7839449.1 + pmet_TREHALOSEPHOSPHA-RXN →  (0)

669. TREHALOSE6PSYN-RXNNo2
   7.57626e-05 prot_KAI7839449.1 + pmet_TREHALOSE6PSYN-RXN →  (0)

670. e_KAI7839457.1
   16898.9 Pool → prot_KAI7839457.1  (0)

671. ATPSYN-RXNNo11
   3.10197e-05 prot_KAI7839457.1 + pmet_ATPSYN-RXN →  (0)

672. e_KAI7839458.1
   130426 Pool → prot_KAI7839458.1  (0)

673. e_KAI7839466.1
   113963 Pool → prot_KAI7839466.1  (0)

674. e_KAI7839481.1
   99917.8 Pool → prot_KAI7839481.1  (0)

675. RXN-11502No1
   2.22832e-06 prot_KAI7839481.1 + pmet_RXN-11502 →  (0)

676. 2.4.1.82-RXNNo2
   2.5101e-06 prot_KAI7839481.1 + pmet_2.4.1.82-RXN →  (0)

677. e_KAI7839512.1
   53963.6 Pool → prot_KAI7839512.1  (0)

678. e_KAI7839545.1
   40535.2 Pool → prot_KAI7839545.1  (0)

679. e_KAI7839570.1
   63772.7 Pool → prot_KAI7839570.1  (0)

680. e_KAI7839571.1
   209469 Pool → prot_KAI7839571.1  (0)

681. e_KAI7839602.1
   53952.8 Pool → prot_KAI7839602.1  (0)

682. e_KAI7839611.1
   35896.1 Pool → prot_KAI7839611.1  (0)

683. e_KAI7839624.1
   38751.6 Pool → prot_KAI7839624.1  (0)

684. e_KAI7839639.1
   18260.8 Pool → prot_KAI7839639.1  (0)

685. PYRUVATE-DEHYDROGENASE-NADP+-RXNNo2
   4.89369e-06 prot_KAI7839639.1 + pmet_PYRUVATE-DEHYDROGENASE-NADP+-RXN →  (0)